Tetrahydrofolate biosynthesis in Teichococcus oryzae

Class: Cofactor biosynthesis. Proteins placed by automatic annotation (unreviewed entries).

Sub-pathway: 2-amino-4-hydroxy-6-hydroxymethyl-7,8-dihydropteridine diphosphate from 7,8-dihydroneopterin triphosphate
Step 3 of 4: dihydroneopterin aldolase (EC 4.1.2.25). Genes: folB (F0Q34_15805, A0A5B2TE20)
  7,8-dihydroneopterin = 6-hydroxymethyl-7,8-dihydropterin + glycolaldehyde [RHEA:10540]

Sub-pathway: 7,8-dihydrofolate from 2-amino-4-hydroxy-6-hydroxymethyl-7,8-dihydropteridine diphosphate and 4-aminobenzoate
Step 1 of 2: dihydropteroate synthase (EC 2.5.1.15). Genes: folP (F0Q34_04370, A0A5B2TMI6)
  (7,8-dihydropterin-6-yl)methyl diphosphate + 4-aminobenzoate = 7,8-dihydropteroate + diphosphate [RHEA:19949]
Step 2 of 2: tetrahydrofolate synthase (EC 6.3.2.17). Genes: F0Q34_18935 (A0A5B2TD00)
  (6S)-5,6,7,8-tetrahydrofolyl-(gamma-L-Glu)(n) + L-glutamate + ATP = (6S)-5,6,7,8-tetrahydrofolyl-(gamma-L-Glu)(n+1) + ADP + phosphate + H(+) [RHEA:10580]

Not placed at a step:
Other members. Genes: folK (F0Q34_04605, A0A5B2TLA3)
